Pathway: Tryptophan metabolism - Bremia lactucae (lettuce downy mildew)
KEGG pathway blac00380
Organism: Bremia lactucae (lettuce downy mildew) (Eukaryotes > Protists > Stramenopiles > Oomycetes)
Projected from a reference pathway through KEGG orthologs, so not all of it need apply to this organism.
Only part of this genome's gene assignments is listed here.
Class: Metabolism > Amino acid metabolism

Reactions:
- Indole-3-acetaldehyde => Indole-3-acetate. Indole-3-acetaldehyde + NAD+ + H2O <=> Indole-3-acetate + NADH + H+ (R02678, EC 1.2.1.3). Catalysed by aldehyde dehydrogenase family 7 member A1: CCR75_002397 (94346165), CCR75_006647 (94350386).
- L-Kynurenine => 4-(2-Aminophenyl)-2,4-dioxobutanoate. L-Kynurenine + 2-Oxoglutarate <=> 4-(2-Aminophenyl)-2,4-dioxobutanoate + L-Glutamate (R01956, EC 2.6.1.7). Catalysed by kynurenine---oxoglutarate transaminase / cysteine-S-conjugate beta-lyase / glutamine---phenylpyruvate transaminase: CCR75_005637 (94349386).
- 3-Hydroxy-L-kynurenine => 4-(2-Amino-3-hydroxyphenyl)-2,4-dioxobutanoate. 3-Hydroxy-L-kynurenine + 2-Oxoglutarate <=> 4-(2-Amino-3-hydroxyphenyl)-2,4-dioxobutanoate + L-Glutamate (R04171, EC 2.6.1.7). Catalysed by kynurenine---oxoglutarate transaminase / cysteine-S-conjugate beta-lyase / glutamine---phenylpyruvate transaminase: CCR75_005637.
- 2-Oxoadipate => Glutaryl-CoA. 2-Oxoadipate + CoA + NAD+ <=> Glutaryl-CoA + CO2 + NADH + H+ (R01933, EC 1.2.1.-). Catalysed by dihydrolipoyl dehydrogenase: CCR75_000035 (94343814).
- Glutaryl-CoA => Crotonoyl-CoA. Glutaryl-CoA + Electron-transferring flavoprotein <=> Crotonoyl-CoA + Reduced electron-transferring flavoprotein + CO2 (R02488, EC 1.3.8.6). Catalysed by glutaryl-CoA dehydrogenase: CCR75_005683 (94349431).
- Crotonoyl-CoA => (S)-3-Hydroxybutanoyl-CoA. (S)-3-Hydroxybutanoyl-CoA <=> Crotonoyl-CoA + H2O (R03026, EC 4.2.1.17). Catalysed by enoyl-CoA hydratase / long-chain 3-hydroxyacyl-CoA dehydrogenase: CCR75_000985 (94344761).
- (S)-3-Hydroxybutanoyl-CoA => Acetoacetyl-CoA. (S)-3-Hydroxybutanoyl-CoA + NAD+ <=> Acetoacetyl-CoA + NADH + H+ (R01975, EC 1.1.1.35). Catalysed by 3-hydroxyacyl-CoA dehydrogenase: CCR75_004945 (94348702).
- 5-Hydroxyindoleacetaldehyde => 5-Hydroxyindoleacetate. 5-Hydroxyindoleacetaldehyde + NAD+ + H2O <=> 5-Hydroxyindoleacetate + H+ + NADH (R04903, EC 1.2.1.3). Catalysed by aldehyde dehydrogenase family 7 member A1: CCR75_002397, CCR75_006647.
